Organism: Anthoceros agrestis
Source: MapMan bin assignment (PLAZA 5.0)

Genes assigned to this bin (1):
- AagrBONN_evm.TU.Sc2ySwM_362.1912

MapMan bin: Protein modification > phosphorylation > protein kinase (NEK)
Identifier: 18.4.14
Parent bin: Protein modification > phosphorylation
